1702285.3 (emmamglass/ProbioticsAndWomensHealth): Tyrosine metabolism
Organism: Intestinimonas gabonensis
4 reactions and 3 genes.
The model file names no subsystems; reactions are grouped by the subsystem or pathway that their identifiers have in BiGG, VMH, KEGG or MetaCyc, so a group may be only a fragment of its pathway.
Gene identifiers with a prefix, such as hau:Haur_1208, appear to be sequence matches in KEGG and can belong to other species.

reaction | equation | compartment | EC | gene rule | PMID
4-Fumarylacetoacetate fumarylhydrola | Fumarylacetoacetate + H2O => H+ + Fumarate + Acetoacetate | cytosol | 3.7.1.2 | hau:Haur_1208 | -
3,4-Dihydroxyphenylglycolaldehyde Reductase | 3,4-Dihydroxymandelaldehyde + NADH + H+ <=> 3,4-Dihydroxyphenylethyleneglycol + NAD | cytosol | 1.1.1.1 | tma:TM0920 | -
3-Fumarylpyruvate Fumarylhydrolase | 3-Fumarylpyruvate + H2O => Pyruvate + H+ + Fumarate | cytosol | 3.7.1.-, 3.7.1.20, 3.7.1.5 | anm:GFC28_3625 | -
4-Hydroxyphenylpyruvate:oxygen oxidoreductase (decarboxylating) | 2 p-hydroxyphenylpyruvate + O2 => 2 4-Hydroxyphenylacetate + 2 CO2 | cytosol | 1.2.3.13 | - | -